One subsystem of EMBL GEMs Zunongwangia profunda SM A87 SMA 87, a genome-scale metabolic model of Zunongwangia profunda SM A87 SMA 87: 4 reactions and 5 genes.
The model file names no subsystems; reactions are grouped by the subsystem or pathway that their identifiers have in BiGG, VMH, KEGG or MetaCyc, so a group may be only a fragment of its pathway.

1. Methylglyoxal synthase, EC 4.2.3.3
   Dihydroxyacetone phosphate => Methylglyoxal + Phosphate  (cytosol)
   Genes: WP_013071873.1 or WP_013072169.1 (can also be spontaneous)

2. Aldose reductase (methylglyoxal), EC 1.1.1.-
   H+ + Methylglyoxal + NADPH => Acetol + NADP+  (cytosol)
   Genes: WP_041578915.1

3. Lactoylglutathione lyase, EC 4.4.1.5
   Reduced glutathione + Methylglyoxal => (R)-S-Lactoylglutathione  (cytosol)
   Genes: WP_013071324.1

4. Hydroxyacylglutathione hydrolase, EC 3.1.2.6
   H2O + (R)-S-Lactoylglutathione => Reduced glutathione + H+ + D-Lactate  (cytosol)
   Genes: WP_009779513.1

Genes: WP_041578915.1, WP_009779513.1, WP_013071324.1, WP_013071873.1, WP_013072169.1

Subsystem: Methylglyoxal Metabolism